Organism: Paracoccus sulfuroxidans. Proteins placed by automatic annotation (unreviewed entries).

Other members. Genes: IQ24_00348 (A0A562P1J3)

Pathway: osmoregulated periplasmic glucan (OPG) biosynthesis (glycan metabolism) in Paracoccus sulfuroxidans.
